A KEGG organism pathway
Organism: Lacticaseibacillus rhamnosus GG (Prokaryotes > Bacteria > Bacilli > Lacticaseibacillus)
Projected from a reference pathway through KEGG orthologs, so not all of it need apply to this organism.

[Reaction sequence 1]
Step 1: D-Glucose 1-phosphate => dTDP-glucose. dTTP + D-Glucose 1-phosphate <=> Diphosphate + dTDP-glucose (R02328, EC 2.7.7.24). Catalysed by glucose-1-phosphate thymidylyltransferase: rmlA (LGG_01999), rmlA1 (LGG_02040).
Step 2: dTDP-glucose => dTDP-4-oxo-6-deoxy-D-glucose. dTDP-glucose <=> dTDP-4-oxo-6-deoxy-D-glucose + H2O (R06513, EC 4.2.1.46). Catalysed by dTDP-glucose 4,6-dehydratase: rmlB (LGG_01997), rmlB (LGG_02038).
Step 3: dTDP-4-oxo-6-deoxy-D-glucose <=> dTDP-4-dehydro-beta-L-rhamnose (R06514, EC 5.1.3.13). Catalysed by dTDP-4-dehydrorhamnose 3,5-epimerase: rmlC (LGG_00107), rmlC (LGG_01998), rmlC (LGG_02039).
Step 4: dTDP-4-dehydro-beta-L-rhamnose => dTDP-L-rhamnose. dTDP-L-rhamnose + NADP+ <=> dTDP-4-dehydro-beta-L-rhamnose + NADPH + H+ (R02777, EC 1.1.1.133). Catalysed by dTDP-4-dehydrorhamnose reductase: rmlD (LGG_01996).

The pathway described above: Polyketide sugar unit biosynthesis - Lacticaseibacillus rhamnosus GG
KEGG pathway lrh00523
Class: Metabolism > Metabolism of terpenoids and polyketides

[Modules complete in this genome]
* dTDP-L-Rha biosynthesis, Glc-1P => dTDP-L-Rha (M00793)
